Coenzyme A biosynthesis in Psychroflexus sediminis

Class: Cofactor biosynthesis. Proteins placed by automatic annotation (unreviewed entries).

Sub-pathway: CoA from (R)-pantothenate
Step 1 of 5: pantothenate kinase (EC 2.7.1.33). Genes: coaX (SAMN04488027_1022, A0A1G7UD14)
  (R)-pantothenate + ATP = (R)-4'-phosphopantothenate + ADP + H(+) [RHEA:16373]
Step 3 of 5: phosphopantothenoylcysteine decarboxylase (EC 4.1.1.36); phosphopantothenate--cysteine ligase (CTP) (EC 6.3.2.5). Genes: coaBC (SAMN04488027_10461, A0A1G7VQ82)
  N-[(R)-4-phosphopantothenoyl]-L-cysteine + H(+) = (R)-4'-phosphopantetheine + CO2 [RHEA:16793]
  (R)-4'-phosphopantothenate + L-cysteine + CTP = N-[(R)-4-phosphopantothenoyl]-L-cysteine + CMP + diphosphate + H(+) [RHEA:19397]
Step 4 of 5: pantetheine-phosphate adenylyltransferase (EC 2.7.7.3). Genes: coaD (SAMN04488027_106103, A0A1G7WSH2)
  (R)-4'-phosphopantetheine + ATP + H(+) = 3'-dephospho-CoA + diphosphate [RHEA:19801]
Step 5 of 5: dephospho-CoA kinase (EC 2.7.1.24). Genes: coaE (SAMN04488027_10453, A0A1G7VQW5)
  3'-dephospho-CoA + ATP = ADP + CoA + H(+) [RHEA:18245]
